Methylglyoxal degradation in Kryptolebias marmoratus

Class: Secondary metabolite metabolism. Proteins placed by automatic annotation (unreviewed entries).

Sub-pathway: (R)-lactate from methylglyoxal
Step 1 of 2: lactoylglutathione lyase (EC 4.4.1.5). Genes: ENSKMAG00000001332.1 (A0A3Q2ZTS9)
  (R)-S-lactoylglutathione = methylglyoxal + glutathione [RHEA:19069]
